Galactose metabolism in Actinomadura darangshiensis

Class: Carbohydrate metabolism. Proteins placed by automatic annotation (unreviewed entries).

Member: UDP-glucose--hexose-1-phosphate uridylyltransferase (EC 2.7.7.12). Genes: galT (E1293_45490, A0A4R4ZUP8), galT (E1293_11050, A0A4R5BFV4)
  alpha-D-galactose 1-phosphate + UDP-alpha-D-glucose = alpha-D-glucose 1-phosphate + UDP-alpha-D-galactose [RHEA:13989]
Member: UDP-glucose 4-epimerase (EC 5.1.3.2). Genes: galE (E1293_33390, A0A4R5AH70), galE (E1293_15990, A0A4R5BDE9)
  UDP-alpha-D-glucose = UDP-alpha-D-galactose [RHEA:22168]
Other members. Genes: galT (E1293_01545, A0A4R5C0K3)
